A KEGG organism pathway
Organism: Chitinibacter fontanus (Prokaryotes > Bacteria > Betaproteobacteria > Chitinibacter)
Projected from a reference pathway through KEGG orthologs, so not all of it need apply to this organism.
Only part of this genome's gene assignments is listed here.

[Reactions]
  1-Hydroxymethylnaphthalene => 1-Naphthaldehyde. 1-Hydroxymethylnaphthalene + NAD+ <=> 1-Naphthaldehyde + NADH + H+ (R06917, EC 1.1.1.1). Catalysed by acetaldehyde dehydrogenase / alcohol dehydrogenase: adhE (HZU75_16670); alcohol dehydrogenase: yiaY (HZU75_09090).
  (2-Naphthyl)methanol => 2-Naphthaldehyde. (2-Naphthyl)methanol + NAD+ <=> 2-Naphthaldehyde + NADH + H+ (R06927, EC 1.1.1.1). Catalysed by acetaldehyde dehydrogenase / alcohol dehydrogenase: adhE; alcohol dehydrogenase: yiaY.

The pathway described above: Naphthalene degradation - Chitinibacter fontanus
KEGG pathway cfon00626
Class: Metabolism > Xenobiotics biodegradation and metabolism
